Brassinosteroid biosynthesis in Cupriavidus taiwanensis LMG 19424
Subsystem of Path2Models BMID000000140783, a genome-scale metabolic model of Cupriavidus taiwanensis LMG 19424. It holds 1 reaction and 1 gene.
The model assigns no subsystems; reactions are grouped by the KEGG pathway of their KEGG reaction, so a group may be only a fragment of its pathway. Arrows are two-way because the pipeline did not curate directions.

1. Delta5-3-ketosteroid isomerase (MNXR17286_i), EC 5.3.3.1
   campest-4-en-3beta-ol <=> campesterol  (intracellular)
   Genes: MetaCyc_GJNE_3622_MONOMER
   KEGG R07427